Organism: Arabidopsis thaliana
Source: MapMan bin assignment (PLAZA 5.0)

Subgroup 1 (1):
- TT4 (Chalcone and stilbene synthase family protein)

Regulatory substrate adaptor of SCF ubiquitin ligase (1):
AT1G23390

MapMan bin: Secondary metabolism > phenolics > flavonoid biosynthesis > chalcones > chalcone synthase activity
Identifier: 9.2.2.2.1
Parent bin: Secondary metabolism > phenolics > flavonoid biosynthesis > chalcones
Child terms with annotated genes: Secondary metabolism > phenolics > flavonoid biosynthesis > chalcones > chalcone synthase activity > chalcone synthase (CHS) (1); Secondary metabolism > phenolics > flavonoid biosynthesis > chalcones > chalcone synthase activity > regulatory substrate adaptor of SCF ubiquitin ligase (KFB-CHS) (1)
